Purine and Pyrimidine Biosynthesis in Mariniradius saccharolyticus AK6
Subsystem of EMBL GEMs Mariniradius saccharolyticus AK6, a genome-scale metabolic model of Mariniradius saccharolyticus AK6. It holds 22 reactions and 19 genes.
The model file names no subsystems; reactions are grouped by the subsystem or pathway that their identifiers have in BiGG, VMH, KEGG or MetaCyc, so a group may be only a fragment of its pathway.

1. Adenylosuccinate synthase, EC 6.3.4.4
   L-Aspartate + GTP + IMP -> N6-(1,2-Dicarboxyethyl)-AMP + GDP + 2 H+ + Phosphate  (cytosol)
   Genes: WP_008631886.1

2. Adenylsuccinate lyase, EC 4.3.2.2
   N6-(1,2-Dicarboxyethyl)-AMP <-> AMP + Fumarate  (cytosol)
   Genes: WP_008623544.1

3. Adenylosuccinate lyase, EC 4.3.2.2
   (S)-2-[5-Amino-1-(5-phospho-D-ribosyl)imidazole-4-carboxamido]succinate <-> 5-Amino-1-(5-Phospho-D-ribosyl)imidazole-4-carboxamide + Fumarate  (cytosol)
   Genes: WP_008623544.1

4. Phosphoribosylaminoimidazolecarboxamide formyltransferase, EC 2.1.2.3
   10-Formyltetrahydrofolate + 5-Amino-1-(5-Phospho-D-ribosyl)imidazole-4-carboxamide <-> 5-Formamido-1-(5-phospho-D-ribosyl)imidazole-4-carboxamide + 5,6,7,8-Tetrahydrofolate  (cytosol)
   Genes: WP_008629253.1

5. IMP cyclohydrolase, EC 3.5.4.10
   H2O + IMP <-> 5-Formamido-1-(5-phospho-D-ribosyl)imidazole-4-carboxamide  (cytosol)
   Genes: WP_008629253.1

6. Phosphoribosylglycinamide formyltransferase, EC 2.1.2.2
   10-Formyltetrahydrofolate + N1-(5-Phospho-D-ribosyl)glycinamide <-> N2-Formyl-N1-(5-phospho-D-ribosyl)glycinamide + H+ + 5,6,7,8-Tetrahydrofolate  (cytosol)
   Genes: WP_040480907.1

7. Phosphoribosylformylglycinamidine synthase, EC 6.3.5.3
   ATP + N2-Formyl-N1-(5-phospho-D-ribosyl)glycinamide + L-Glutamine + H2O -> ADP + 2-(Formamido)-N1-(5-phospho-D-ribosyl)acetamidine + L-Glutamate + H+ + Phosphate  (cytosol)
   Genes: WP_040478432.1

8. Phosphoribosylaminoimidazole synthase, EC 6.3.3.1
   ATP + 2-(Formamido)-N1-(5-phospho-D-ribosyl)acetamidine -> ADP + 5-amino-1-(5-phospho-D-ribosyl)imidazole + 2 H+ + Phosphate  (cytosol)
   Genes: WP_008624709.1

9. Aspartate carbamoyltransferase, EC 2.1.3.2
   L-Aspartate + Carbamoyl phosphate -> N-Carbamoyl-L-aspartate + H+ + Phosphate  (cytosol)
   Genes: WP_008625720.1

10. Dihydroorotase, EC 3.5.2.3
   (S)-Dihydroorotate + H2O <-> N-Carbamoyl-L-aspartate + H+  (cytosol)
   Genes: WP_008630051.1 or WP_008631830.1

11. CTP synthase (glutamine), EC 6.3.4.2
   ATP + L-Glutamine + H2O + UTP -> ADP + CTP + L-Glutamate + 2 H+ + Phosphate  (cytosol)
   Genes: WP_008623362.1

12. Dihydoorotic acid dehydrogenase (quinone8)
   (S)-Dihydroorotate + Ubiquinone-8 -> Orotate + Ubiquinol-8  (cytosol)
   Genes: WP_008630024.1

13. Orotate phosphoribosyltransferase, EC 2.4.2.10
   Orotidine 5'-phosphate + Diphosphate <-> Orotate + 5-Phospho-alpha-D-ribose 1-diphosphate  (cytosol)
   Genes: WP_008626317.1

14. Glutamine phosphoribosyldiphosphate amidotransferase, EC 2.4.2.14
   L-Glutamine + H2O + 5-Phospho-alpha-D-ribose 1-diphosphate -> L-Glutamate + Diphosphate + 5-Phospho-beta-D-ribosylamine  (cytosol)
   Genes: WP_008626760.1

15. Phosphoribosylglycinamide synthase, EC 6.3.4.13
   ATP + Glycine + 5-Phospho-beta-D-ribosylamine <-> ADP + N1-(5-Phospho-D-ribosyl)glycinamide + H+ + Phosphate  (cytosol)
   Genes: WP_008630316.1

16. Dihydroorotic acid (menaquinone-8)
   (S)-Dihydroorotate + Menaquinone 8 -> Menaquinol 8 + Orotate  (cytosol)
   Genes: WP_008630024.1

17. IMP dehydrogenase, EC 1.1.1.205
   H2O + IMP + Nicotinamide adenine dinucleotide -> H+ + Nicotinamide adenine dinucleotide - reduced + Xanthosine 5'-phosphate  (cytosol)
   Genes: WP_008631107.1

18. GMP synthase, EC 6.3.5.2
   ATP + Ammonium + Xanthosine 5'-phosphate -> AMP + GMP + 2 H+ + Diphosphate  (cytosol)
   Genes: WP_008631835.1

19. Guanylate kinase  GMPdATP, EC 2.7.4.8
   DATP + GMP <-> DADP + GDP  (cytosol)
   Genes: WP_008623818.1

20. GMP synthase, EC 6.3.5.2
   ATP + L-Glutamine + H2O + Xanthosine 5'-phosphate -> AMP + L-Glutamate + GMP + 2 H+ + Diphosphate  (cytosol)
   Genes: WP_008631835.1

21. Orotidine-5'-phosphate decarboxylase, EC 4.1.1.23
   H+ + Orotidine 5'-phosphate -> CO2 + UMP  (cytosol)
   Genes: WP_008630032.1

22. Phosphoribosylaminoimidazolesuccinocarboxamide synthase, EC 6.3.2.6
   5-amino-1-(5-phospho-D-ribosyl)imidazole-4-carboxylate + L-Aspartate + ATP -> (S)-2-[5-Amino-1-(5-phospho-D-ribosyl)imidazole-4-carboxamido]succinate + ADP + H+ + Phosphate  (cytosol)
   Genes: WP_008629333.1

Genes: WP_008623544.1, WP_008631886.1, WP_008629253.1, WP_008625720.1, WP_008623362.1, WP_008630024.1, WP_008630051.1, WP_008631830.1, WP_040480907.1, WP_008623818.1, WP_008626760.1, WP_008631835.1, WP_008631107.1, WP_008630032.1, WP_008626317.1, WP_008630316.1, WP_008624709.1, WP_008629333.1, WP_040478432.1